Methane metabolism - Francisella salina
KEGG pathway frt00680
Organism: Francisella salina (Prokaryotes > Bacteria > other Gammaproteobacteria > Francisella)
Genes are placed on KEGG's reference pathway by orthology. The organism may not use every step.
Class: Metabolism > Energy metabolism

Methane is metabolized principally by methanotrophs and methanogens in the global carbon cycle. Methanotrophs consume methane as the only source of carbon, while methanogens produce methane as a metabolic byproduct. Methylotrophs, which are microorganisms that can obtain energy for growth by oxidizing one-carbon compounds, such as methanol and methane, are situated between methanotrophs and methanogens. Methanogens can obtain energy for growth by converting a limited number of substrates to methane under anaerobic conditions. Three types of methanogenic pathways are known: CO2 to methane, methanol to methane, and acetate to methane. Methanogens use 2-mercaptoethanesulfonate (CoM; coenzyme M) as the terminal methyl carrier in methanogenesis and have four enzymes for CoM biosynthesis. Coenzyme B-Coenzyme M heterodisulfide reductase (Hdr), requiring for the final reaction steps of methanogenic pathway, is divided into two types: cytoplasmic HdrABC in most methanogens and membrane-bound HdrED in Methanosarcina species. In methanotrophs and methyltrophs methane is oxidized to form formaldehyde, which is at the diverging point for further oxidation to CO2 for energy source and assimilation for biosynthesis. There are three pathways that convert formaldehyde to C2 or C3 compounds: serine pathway, ribulose monophosphate pathway, and xylulose monophosphate pathway. The first two pathways are found in prokaryotes and the third is found in yeast. As a special case of methylotrophs, various amines can be used as carbon sources in trimethylamine metabolism.

[Serine biosynthesis, glycerate-3P => serine (module M00020, complete in this genome)]
Step 1: 3-Phospho-D-glycerate => 3-Phosphonooxypyruvate. 3-Phospho-D-glycerate + NAD+ <=> 3-Phosphonooxypyruvate + NADH + H+ (R01513, EC 1.1.1.95). Catalysed by D-3-phosphoglycerate dehydrogenase / 2-oxoglutarate reductase: F7308_1073.
Step 2: 3-Phosphonooxypyruvate => O-Phospho-L-serine. O-Phospho-L-serine + 2-Oxoglutarate <=> 3-Phosphonooxypyruvate + L-Glutamate (R04173, EC 2.6.1.52). Catalysed by phosphoserine aminotransferase: F7308_1290.
Step 3: O-Phospho-L-serine => L-Serine. O-Phospho-L-serine + H2O <=> L-Serine + Orthophosphate (R00582, EC 3.1.3.3). Catalysed by phosphoserine phosphatase: F7308_1635.

[Further reactions]
  Glycine => L-Serine. 5,10-Methylenetetrahydrofolate + Glycine + H2O <=> Tetrahydrofolate + L-Serine (R00945, EC 2.1.2.1). Catalysed by glycine hydroxymethyltransferase: F7308_1064.
  2-Phospho-D-glycerate <=> Phosphoenolpyruvate. 2-Phospho-D-glycerate <=> Phosphoenolpyruvate + H2O (R00658, EC 4.2.1.11). Catalysed by enolase 1/2/3: F7308_1720.
  Phosphoenolpyruvate => Oxaloacetate. Orthophosphate + Oxaloacetate <=> H2O + Phosphoenolpyruvate + CO2 (R00345, EC 4.1.1.31). Catalysed by phosphoenolpyruvate carboxylase: F7308_0203.
  Oxaloacetate => (S)-Malate. (S)-Malate + NAD+ <=> Oxaloacetate + NADH + H+ (R00342, EC 1.1.1.37). Catalysed by malate dehydrogenase: F7308_1265.
  Acetate <=> Acetyl phosphate. ATP + Acetate <=> ADP + Acetyl phosphate (R00315, EC 2.7.2.1). Catalysed by acetate kinase: F7308_0115.
  Acetyl phosphate <=> Acetyl-CoA. Acetyl-CoA + Orthophosphate <=> CoA + Acetyl phosphate (R00230, EC 2.3.1.8). Catalysed by phosphate acetyltransferase: F7308_0116.
  Acetate <=> Acetyl-CoA. ATP + Acetate + CoA <=> AMP + Diphosphate + Acetyl-CoA (R00235, EC 6.2.1.1). Catalysed by acetyl-CoA synthetase: F7308_1512.
  (2R)-3-Sulfolactate => 3-Sulfopyruvate. (2R)-3-Sulfolactate + NAD+ <=> 3-Sulfopyruvate + NADH + H+ (R07136, EC 1.1.1.37). Catalysed by malate dehydrogenase: F7308_1265.
  Glycerone phosphate <=> D-Fructose 1,6-bisphosphate. D-Fructose 1,6-bisphosphate <=> Glycerone phosphate + D-Glyceraldehyde 3-phosphate (R01068, EC 4.1.2.13). Catalysed by fructose-bisphosphate aldolase, class II: F7308_0997.
  D-Fructose 1,6-bisphosphate => D-Fructose 6-phosphate. D-Fructose 1,6-bisphosphate + H2O <=> D-Fructose 6-phosphate + Orthophosphate (R00762, EC 3.1.3.11). Catalysed by fructose-1,6-bisphosphatase II: F7308_0323.
  L-Serine => 5,10-Methylenetetrahydromethanopterin. L-Serine + 5,6,7,8-Tetrahydromethanopterin <=> 5,10-Methylenetetrahydromethanopterin + Glycine + H2O (R09099, EC 2.1.2.1). Catalysed by glycine hydroxymethyltransferase: F7308_1064.
  2-Phospho-D-glycerate <=> 3-Phospho-D-glycerate (R01518, EC 5.4.2.12). Catalysed by 2,3-bisphosphoglycerate-independent phosphoglycerate mutase: F7308_1677.
  S-(Hydroxymethyl)glutathione => S-Formylglutathione. S-(Hydroxymethyl)glutathione + NAD+ <=> S-Formylglutathione + NADH + H+ (R06983, EC 1.1.1.284). Catalysed by S-(hydroxymethyl)glutathione dehydrogenase / alcohol dehydrogenase: F7308_0423.

[Compounds on the reference map, across all species]
CO2; Pyruvate; Acetyl-CoA; Acetate; Oxaloacetate; Glycine; Glyoxylate; Formate; L-Serine; Formaldehyde; Phosphoenolpyruvate; L-Tyrosine; D-Fructose 6-phosphate; Tetrahydrofolate; Glycerone phosphate; D-Glyceraldehyde 3-phosphate; Methanol; 5,10-Methylenetetrahydrofolate; (S)-Malate; Hydroxypyruvate; Glycerone; 3-Phospho-D-glycerate; D-Ribulose 5-phosphate; Methylamine; Acetyl phosphate; D-Xylulose 5-phosphate; CO; D-Glycerate; 2-Oxoadipate; D-Fructose 1,6-bisphosphate; Tyramine; Dimethylamine; Trimethylamine; Sulfoacetaldehyde; 2-Phospho-D-glycerate; Methanofuran; Coenzyme F420; Formylmethanofuran; O-Phospho-L-serine; S-Formylglutathione; N-Methyl-L-glutamate; Reduced coenzyme F420; Trimethylamine N-oxide; 5,6,7,8-Tetrahydromethanopterin; 5-Formyl-5,6,7,8-tetrahydromethanopterin; Methane; 3-Phosphonooxypyruvate; Coenzyme M; 2-(Methylthio)ethanesulfonate; 5,10-Methenyltetrahydromethanopterin; L-Malyl-CoA; 5,10-Methylenetetrahydromethanopterin; 5-Methyl-5,6,7,8-tetrahydromethanopterin; Coenzyme B; 5-Amino-6-(1-D-ribitylamino)uracil; Coenzyme M 7-mercaptoheptanoylthreonine-phosphate heterodisulfide; 3-Sulfopyruvate; D-arabino-Hex-3-ulose 6-phosphate; (2R)-O-Phospho-3-sulfolactate; (2R)-3-Sulfolactate; S-(Hydroxymethyl)glutathione; (R)-(Homo)2-citrate; 2-Oxopimelate; 2-Oxosuberate; 7-Oxoheptanoic acid; 7-Mercaptoheptanoic acid; 7-Mercaptoheptanoylthreonine; (-)-threo-Iso(homo)2-citrate; (R)-(Homo)3-citrate; (-)-threo-Iso(homo)3-citrate; 5-Methyl-H4SPT; Tetrahydrosarcinapterin; Coenzyme F420-3; Coenzyme F420-1; Coenzyme F420-0; 7,8-Didemethyl-8-hydroxy-5-deazariboflavin; (2S)-Lactyl-2-diphospho-5'-guanosine; (2S)-2-Phospholactate; cis-(Homo)2-aconitate; cis-(Homo)3-aconitate; gamma-Glutamyltyramine; (5-Formylfuran-3-yl)methyl phosphate; [5-(Aminomethyl)furan-3-yl]methyl phosphate; [5-(Aminomethyl)furan-3-yl]methyl diphosphate; (4-{4-[2-(gamma-L-Glutamylamino)ethyl]phenoxymethyl}furan-2-yl)methanamine; 5-Amino-5-(4-hydroxybenzyl)-6-(D-ribitylimino)-5,6-dihydrouracil; Dehydro coenzyme F420-0; Enolpyruvoyl-2-diphospho-5'-guanosine

[Modules complete in this genome]
  Serine biosynthesis, glycerate-3P => serine (M00020)

[Related pathways]
  Glycolysis / Gluconeogenesis; Pentose phosphate pathway; Glycine, serine and threonine metabolism; Lysine biosynthesis; Glyoxylate and dicarboxylate metabolism; Other carbon fixation pathways; Riboflavin metabolism; Folate biosynthesis; Nitrogen metabolism; Sulfur metabolism
